# RNA biosynthesis > RNA polymerase II-dependent transcription > transcription co-activation > MEDIATOR complex > head module > component MED17

Organism: Marchantia polymorpha
Source: MapMan bin assignment (PLAZA 5.0)

Genes assigned to this bin (1):
- Mapoly0010s0026

Identifier: 15.3.4.4.1.4
Parent bin: RNA biosynthesis > RNA polymerase II-dependent transcription > transcription co-activation > MEDIATOR complex > head module
